Phospholipid metabolism in Flavisphingopyxis soli

Class: Lipid metabolism. Proteins placed by automatic annotation (unreviewed entries).

Member: acyl phosphate:glycerol-3-phosphate acyltransferase (EC 2.3.1.275). Genes: plsY (FSZ31_09370, A0A5C6UB73)
  an acyl phosphate + sn-glycerol 3-phosphate = a 1-acyl-sn-glycero-3-phosphate + phosphate [RHEA:34075]
Member: phosphate acyltransferase (EC 2.3.1.274). Genes: plsX (FSZ31_03860, A0A5C6UMW1)
  a fatty acyl-[ACP] + phosphate = an acyl phosphate + holo-[ACP] [RHEA:42292]
